Organism: Arenibacter troitsensis. Proteins placed by automatic annotation (unreviewed entries).

Sub-pathway: pyridoxal 5'-phosphate from pyridoxine 5'-phosphate
Step 1 of 1: pyridoxal 5'-phosphate synthase (EC 1.4.3.5). Genes: pdxH (SAMN03080602_00615, A0A1X7IBI1)
  pyridoxine 5'-phosphate + O2 = pyridoxal 5'-phosphate + H2O2 [RHEA:15149]
  pyridoxamine 5'-phosphate + O2 + H2O = pyridoxal 5'-phosphate + H2O2 + NH4(+) [RHEA:15817]

Pathway: pyridoxal 5'-phosphate salvage (cofactor metabolism) in Arenibacter troitsensis.
